Folate Metabolism in Francisella halioticida DSM 23729
Subsystem of EMBL GEMs Francisella halioticida DSM 23729, a genome-scale metabolic model of Francisella halioticida DSM 23729. It holds 8 reactions and 7 genes.
The model file names no subsystems; reactions are grouped by the subsystem or pathway that their identifiers have in BiGG, VMH, KEGG or MetaCyc, so a group may be only a fragment of its pathway.

reaction | equation | compartment | EC | gene rule | PMID
FTHFLi: Formate-tetrahydrofolate ligase | ATP + Formate + 5,6,7,8-Tetrahydrofolate → 10-Formyltetrahydrofolate + ADP + Phosphate | cytosol | 6.3.4.3 | WP_088773111.1 | -
MTHFC: Methenyltetrahydrofolate cyclohydrolase | H2O + 5,10-Methenyltetrahydrofolate ⇌ 10-Formyltetrahydrofolate + H+ | cytosol | 3.5.4.9 | WP_088773111.1 | -
GCALDD: Glycolaldehyde dehydrogenase | Glycolaldehyde + H2O + NAD+ → Glycolate + 2 H+ + NADH | cytosol | 1.2.1.21 | WP_088773146.1 or WP_088773147.1 or WP_088773497.1 | -
MTHFD: Methylenetetrahydrofolate dehydrogenase (NADP) | 5,10-Methylenetetrahydrofolate + NADP+ ⇌ 5,10-Methenyltetrahydrofolate + NADPH | cytosol | 1.5.1.5 | WP_088773111.1 | -
THFAT: Tetrahydrofolate aminomethyltransferase | H2O + 5,10-Methenyltetrahydrofolate → 5-Formyltetrahydrofolate + H+ | cytosol | 2.1.2.10 | WP_088772087.1 | -
FOMETRi: Aminomethyltransferase | 5-Formyltetrahydrofolate + H+ → H2O + 5,10-Methenyltetrahydrofolate | cytosol | 2.1.2.10 | WP_088773437.1 | -
MTHFD2i: Methylenetetrahydrofolate dehydrogenase  NAD | 5,10-Methylenetetrahydrofolate + NAD+ → 5,10-Methenyltetrahydrofolate + NADH | cytosol | 1.5.1.15 | WP_088773111.1 | -
MTHFR3: 5 10 methylenetetrahydrofolatereductase  NADPH | 2 H+ + 5,10-Methylenetetrahydrofolate + NADPH → 5-Methyltetrahydrofolate + NADP+ | cytosol | 1.5.1.20 | WP_088771709.1 | -